Organism: Drosophila melanogaster

Inferred computationally, by protein orthology, from the curated human pathway; names of forms and residue numbers follow that pathway's proteins.

Steps in order:

(1) p-STAT1 dimer binds KPNA1
2 Kap-alpha1 + p-Y701-STAT1-1 dimer -> p-STAT1 dimer:KPNA1
Takes place in: cytosol
Where:
  p-Y701-STAT1-1 dimer = complex of 2 phospho-Stat92E(1-750) {O4'-phospho-L-tyrosine at 701}
  p-STAT1 dimer:KPNA1 = any of ISGF3:KPNA1, p-Y701-STAT1:KPNA1
  ISGF3:KPNA1 = complex of ISGF3, Kap-alpha1
  ISGF3 = complex of Ghost homologue of IRF9, p-STAT2:p-STAT1
  p-STAT2:p-STAT1 = complex of phospho-Stat92E(1-851) {O4'-phospho-L-tyrosine at 690}, phospho-Stat92E(1-750) {O4'-phospho-L-tyrosine at 701}
  p-Y701-STAT1:KPNA1 = complex of Kap-alpha1, p-Y701-STAT1-1 dimer
References, PMID: 11927559, 20643137, 10353244, 12048190, 22520844
Followed by: step 2

(2) p-STAT1dimer:KPNA1 binds KPNB1
2 Fs(2)Ket + p-STAT1 dimer:KPNA1 -> p-STAT1 dimer:KPNA1:KPNB1
Takes place in: cytosol
Where:
  p-STAT1 dimer:KPNA1:KPNB1 = any of ISGF3:KPNA1:KPNB1, p-Y701-STAT1:KPNA1:KPNB1
  ISGF3:KPNA1:KPNB1 = complex of Fs(2)Ket, ISGF3:KPNA1
  p-Y701-STAT1:KPNA1:KPNB1 = complex of Fs(2)Ket, Kap-alpha1, p-Y701-STAT1-1 dimer
References, PMID: 17596301, 11927559, 20643137, 33097660, 10353244, 18845677, 12048190, 22520844, 7604027, 34097873, 21029754
Followed by: step 3

(3) Translocation of p-STAT1:p-STAT1 dimer to nucleus
p-Y701-STAT1:KPNA1:KPNB1 [cytosol] -> Kap-alpha1 [nucleoplasm] + p-Y701-STAT1 dimer [nucleoplasm] + Fs(2)Ket [nucleoplasm]
Where:
  p-Y701-STAT1 dimer = complex of 2 phospho-Stat92E(1-750) {O4'-phospho-L-tyrosine at 701}
References, PMID: 7510216

Participating genes (3): Fs(2)Ket, Kap-alpha1, Stat92E

Name of the pathway: Interferon alpha/beta signaling
Reactome R-DME-909733; GO: type I interferon-mediated signaling pathway (GO:0060337)

Parent pathway: Interferon Signaling

References, PMID: 8605876, 8702790, 17969444, 8621447